Streptococcus thermophilus CBC-S77: enzymatic reactions outside pathways, EC 1.13

Source: Streptococcus_thermophilus_CBC_S77_PGDB

Reactions:
- 3-methylcatechol + dioxygen => (2Z,4E)-2-hydroxy-6-oxohepta-2,4-dienoate + H+ (EC 1.13.11.2; CATECHOL-2-3-DIOXYGENASE-RXN)
   enzyme: Catechol-2,3-dioxygenase, encoded by catE (NDNNOAAD_00980)
- 3-sulfocatechol + dioxygen + H2O => (2Z,4E)-2-hydroxyhexa-2,4-dienedioate + sulfite + 3 H+ (EC 1.13.11.2; RXN-13704)
   enzyme: Catechol-2,3-dioxygenase, encoded by catE (NDNNOAAD_00980)
- 4-methylcatechol + dioxygen => (2Z,4E)-2-hydroxy-5-methyl-6-oxohexa-2,4-dienoate + H+ (EC 1.13.11.2; RXN-11219)
   enzyme: Catechol-2,3-dioxygenase, encoded by catE (NDNNOAAD_00980)
- catechol + dioxygen => (2Z,4E)-2-hydroxy-6-oxohexa-2,4-dienoate + H+ (EC 1.13.11.2; CATECHOL-23-DIOXYGENASE-RXN)
   enzyme: Catechol-2,3-dioxygenase, encoded by catE (NDNNOAAD_00980)
- aci-nitroethane + dioxygen + FMNH2 => acetaldehyde + nitrite + H2O + FMN + 2 H+ (EC 1.13.12.16; 2-NITROPROPANE-DIOXYGENASE-RXN)
   enzyme: Nitronate monooxygenase, encoded by NDNNOAAD_01151
- 3-aci-nitropropanoate + dioxygen => 3-oxopropanoate + nitrite + [unspecified degradation products] (EC 1.13.12.16; RXN-16322)
   enzyme: Nitronate monooxygenase, encoded by NDNNOAAD_01151
